# Folate transport and metabolism - Rhodopirellula sp. P2
KEGG pathway rhoi04981
Organism: Rhodopirellula sp. P2 (Prokaryotes > Bacteria > Planctomycetota > Rhodopirellula)
The steps and any description are KEGG's general ones. This genome's genes are matched to them by orthology.
Only part of this genome's gene assignments is listed here.
Class: Organismal Systems > Digestive system

Genes
* PSR62_23865: dihydrofolate reductase [K00287; EC 1.5.1.3]
* metH (PSR62_04020): (GenBank) methionine synthase [K00548; EC 2.1.1.13]
* PSR62_23870: thymidylate synthase [K00560; EC 2.1.1.45]
* PSR62_11375: serine hydroxymethyltransferase [K00600; EC 2.1.2.1]
* PSR62_13205: 5-formyltetrahydrofolate cyclo-ligase [K01934; EC 6.3.3.2]
